Urea degradation in Psychrobacter fozii

Class: Nitrogen metabolism. Proteins placed by automatic annotation (unreviewed entries).

Sub-pathway: CO(2) and NH(3) from urea (urease route)
Step 1 of 1: urease (EC 3.5.1.5). Genes: ureB (DFP82_11135, A0A2V4UJ96), ureA (DFP82_11134, A0A2V4VDE0)
  urea + 2 H2O + H(+) = hydrogencarbonate + 2 NH4(+) [RHEA:20557]
